KDO(2)-lipid A biosynthesis in Corticibacter populi

Class: Glycolipid biosynthesis. Proteins placed by automatic annotation (unreviewed entries).

Other members. Genes: acpP (D8I35_17585, A0A3M6QIV7)
